Pathway: Glycosphingolipid biosynthesis - ganglio series - Lucilia cuprina (Australian sheep blowfly)
KEGG pathway lcq00604
Organism: Lucilia cuprina (Australian sheep blowfly) (Eukaryotes > Animals > Insects > Diptera)
Genes are placed on KEGG's reference pathway by orthology. The organism may not use every step.
Only part of this genome's gene assignments is listed here.
Class: Metabolism > Glycan biosynthesis and metabolism

Reactions
  GM1 => GM2. GM1 + H2O <=> GM2 + D-Galactose (R06010, EC 3.2.1.23). Catalysed by beta-galactosidase: 111675028, 111675032, 111675449.
  GM2 => GM3. GM2 + H2O <=> GM3 + N-Acetyl-D-galactosamine (R06004, EC 3.2.1.52). Catalysed by hexosaminidase: Hexo2 (111674777), Hexo1 (111675132), 111683844.

Other genes on the map
  111676840: acetyl-coenzyme A transporter 1 [K03372; EC 2.3.1.-]
